Organism: Vombatus ursinus. Proteins placed by automatic annotation (unreviewed entries).

Member: NADP-retinol dehydrogenase (EC 1.1.1.300). Genes: LOC114053913 (A0A4X2LJG5)
  all-trans-retinol + NADP(+) = all-trans-retinal + NADPH + H(+) [RHEA:25033]
Member: hydroperoxy icosatetraenoate dehydratase (EC 4.2.1.152). Genes: LOC114040241 (A0A4X2KSE6)
  all-trans-retinol + reduced [NADPH--hemoprotein reductase] + O2 = all-trans-retinal + oxidized [NADPH--hemoprotein reductase] + 2 H2O + H(+) [RHEA:42092]
  estrone + reduced [NADPH--hemoprotein reductase] + O2 = 2-hydroxyestrone + oxidized [NADPH--hemoprotein reductase] + H2O + H(+) [RHEA:47208]
  17beta-estradiol + reduced [NADPH--hemoprotein reductase] + O2 = 2-hydroxy-17beta-estradiol + oxidized [NADPH--hemoprotein reductase] + H2O + H(+) [RHEA:47212]
  estrone + reduced [NADPH--hemoprotein reductase] + O2 = 4-hydroxyestrone + oxidized [NADPH--hemoprotein reductase] + H2O + H(+) [RHEA:47292]
  (4Z,7Z,10Z,13Z,16Z,19Z)-docosahexaenoate + reduced [NADPH--hemoprotein reductase] + O2 = (19R,20S)-epoxy-(4Z,7Z,10Z,13Z,16Z)-docosapentaenoate + oxidized [NADPH--hemoprotein reductase] + H2O + H(+) [RHEA:52120]
  (5Z,8Z,11Z,14Z)-eicosatetraenoate + reduced [NADPH--hemoprotein reductase] + O2 = (14R,15S)-epoxy-(5Z,8Z,11Z)-eicosatrienoate + oxidized [NADPH--hemoprotein reductase] + H2O + H(+) [RHEA:49860]
  17beta-estradiol + reduced [NADPH--hemoprotein reductase] + O2 = 4-hydroxy-17beta-estradiol + oxidized [NADPH--hemoprotein reductase] + H2O + H(+) [RHEA:47280]
  all-trans-retinal + reduced [NADPH--hemoprotein reductase] + O2 = all-trans-retinoate + oxidized [NADPH--hemoprotein reductase] + H2O + 2 H(+) [RHEA:42088]
  (5S)-hydroperoxy-(6E,8Z,11Z,14Z)-eicosatetraenoate = 5-oxo-(6E,8Z,11Z,14Z)-eicosatetraenoate + H2O [RHEA:48632]
  (13S)-hydroperoxy-(9Z,11E)-octadecadienoate = 13-oxo-(9Z,11E)-octadecadienoate + H2O [RHEA:48716]
  (15S)-hydroperoxy-(5Z,8Z,11Z,13E)-eicosatetraenoate = 15-oxo-(5Z,8Z,11Z,13E)-eicosatetraenoate + H2O [RHEA:48636]
  (12S)-hydroperoxy-(5Z,8Z,10E,14Z)-eicosatetraenoate = 12-oxo-(5Z,8Z,10E,14Z)-eicosatetraenoate + H2O [RHEA:37947]
  (5Z,8Z,11Z,14Z,17Z)-eicosapentaenoate + reduced [NADPH--hemoprotein reductase] + O2 = (17R,18S)-epoxy-(5Z,8Z,11Z,14Z)-eicosatetraenoate + oxidized [NADPH--hemoprotein reductase] + H2O + H(+) [RHEA:39779]
  (5Z,8Z,11Z,14Z)-eicosatetraenoate + reduced [NADPH--hemoprotein reductase] + O2 = 19-hydroxy-(5Z,8Z,11Z,14Z)-eicosatetraenoate + oxidized [NADPH--hemoprotein reductase] + H2O + H(+) [RHEA:39759]
Member: hydroperoxy icosatetraenoate dehydratase (EC 4.2.1.152). Genes: ENSVURG00010009878.1 (A0A4X2KUM6)
  all-trans-retinol + reduced [NADPH--hemoprotein reductase] + O2 = all-trans-retinal + oxidized [NADPH--hemoprotein reductase] + 2 H2O + H(+) [RHEA:42092]
  estrone + reduced [NADPH--hemoprotein reductase] + O2 = 2-hydroxyestrone + oxidized [NADPH--hemoprotein reductase] + H2O + H(+) [RHEA:47208]
  estrone + reduced [NADPH--hemoprotein reductase] + O2 = 4-hydroxyestrone + oxidized [NADPH--hemoprotein reductase] + H2O + H(+) [RHEA:47292]
  17beta-estradiol + reduced [NADPH--hemoprotein reductase] + O2 = 2-hydroxy-17beta-estradiol + oxidized [NADPH--hemoprotein reductase] + H2O + H(+) [RHEA:47212]
  (4Z,7Z,10Z,13Z,16Z,19Z)-docosahexaenoate + reduced [NADPH--hemoprotein reductase] + O2 = (19R,20S)-epoxy-(4Z,7Z,10Z,13Z,16Z)-docosapentaenoate + oxidized [NADPH--hemoprotein reductase] + H2O + H(+) [RHEA:52120]
  (5Z,8Z,11Z,14Z)-eicosatetraenoate + reduced [NADPH--hemoprotein reductase] + O2 = (14R,15S)-epoxy-(5Z,8Z,11Z)-eicosatrienoate + oxidized [NADPH--hemoprotein reductase] + H2O + H(+) [RHEA:49860]
  17beta-estradiol + reduced [NADPH--hemoprotein reductase] + O2 = 4-hydroxy-17beta-estradiol + oxidized [NADPH--hemoprotein reductase] + H2O + H(+) [RHEA:47280]
  all-trans-retinal + reduced [NADPH--hemoprotein reductase] + O2 = all-trans-retinoate + oxidized [NADPH--hemoprotein reductase] + H2O + 2 H(+) [RHEA:42088]
  (5S)-hydroperoxy-(6E,8Z,11Z,14Z)-eicosatetraenoate = 5-oxo-(6E,8Z,11Z,14Z)-eicosatetraenoate + H2O [RHEA:48632]
  (13S)-hydroperoxy-(9Z,11E)-octadecadienoate = 13-oxo-(9Z,11E)-octadecadienoate + H2O [RHEA:48716]
  (15S)-hydroperoxy-(5Z,8Z,11Z,13E)-eicosatetraenoate = 15-oxo-(5Z,8Z,11Z,13E)-eicosatetraenoate + H2O [RHEA:48636]
  (12S)-hydroperoxy-(5Z,8Z,10E,14Z)-eicosatetraenoate = 12-oxo-(5Z,8Z,10E,14Z)-eicosatetraenoate + H2O [RHEA:37947]
  (5Z,8Z,11Z,14Z,17Z)-eicosapentaenoate + reduced [NADPH--hemoprotein reductase] + O2 = (17R,18S)-epoxy-(5Z,8Z,11Z,14Z)-eicosatetraenoate + oxidized [NADPH--hemoprotein reductase] + H2O + H(+) [RHEA:39779]
  (5Z,8Z,11Z,14Z)-eicosatetraenoate + reduced [NADPH--hemoprotein reductase] + O2 = 19-hydroxy-(5Z,8Z,11Z,14Z)-eicosatetraenoate + oxidized [NADPH--hemoprotein reductase] + H2O + H(+) [RHEA:39759]
Member: hydroperoxy icosatetraenoate dehydratase (EC 4.2.1.152). Genes: LOC114040241 (A0A4X2KM91)
  all-trans-retinol + reduced [NADPH--hemoprotein reductase] + O2 = all-trans-retinal + oxidized [NADPH--hemoprotein reductase] + 2 H2O + H(+) [RHEA:42092]
  estrone + reduced [NADPH--hemoprotein reductase] + O2 = 4-hydroxyestrone + oxidized [NADPH--hemoprotein reductase] + H2O + H(+) [RHEA:47292]
  estrone + reduced [NADPH--hemoprotein reductase] + O2 = 2-hydroxyestrone + oxidized [NADPH--hemoprotein reductase] + H2O + H(+) [RHEA:47208]
  17beta-estradiol + reduced [NADPH--hemoprotein reductase] + O2 = 2-hydroxy-17beta-estradiol + oxidized [NADPH--hemoprotein reductase] + H2O + H(+) [RHEA:47212]
  17beta-estradiol + reduced [NADPH--hemoprotein reductase] + O2 = 4-hydroxy-17beta-estradiol + oxidized [NADPH--hemoprotein reductase] + H2O + H(+) [RHEA:47280]
  (4Z,7Z,10Z,13Z,16Z,19Z)-docosahexaenoate + reduced [NADPH--hemoprotein reductase] + O2 = (19R,20S)-epoxy-(4Z,7Z,10Z,13Z,16Z)-docosapentaenoate + oxidized [NADPH--hemoprotein reductase] + H2O + H(+) [RHEA:52120]
  (5Z,8Z,11Z,14Z)-eicosatetraenoate + reduced [NADPH--hemoprotein reductase] + O2 = (14R,15S)-epoxy-(5Z,8Z,11Z)-eicosatrienoate + oxidized [NADPH--hemoprotein reductase] + H2O + H(+) [RHEA:49860]
  all-trans-retinal + reduced [NADPH--hemoprotein reductase] + O2 = all-trans-retinoate + oxidized [NADPH--hemoprotein reductase] + H2O + 2 H(+) [RHEA:42088]
  (12S)-hydroperoxy-(5Z,8Z,10E,14Z)-eicosatetraenoate = 12-oxo-(5Z,8Z,10E,14Z)-eicosatetraenoate + H2O [RHEA:37947]
  (15S)-hydroperoxy-(5Z,8Z,11Z,13E)-eicosatetraenoate = 15-oxo-(5Z,8Z,11Z,13E)-eicosatetraenoate + H2O [RHEA:48636]
  (13S)-hydroperoxy-(9Z,11E)-octadecadienoate = 13-oxo-(9Z,11E)-octadecadienoate + H2O [RHEA:48716]
  (5S)-hydroperoxy-(6E,8Z,11Z,14Z)-eicosatetraenoate = 5-oxo-(6E,8Z,11Z,14Z)-eicosatetraenoate + H2O [RHEA:48632]
  (5Z,8Z,11Z,14Z,17Z)-eicosapentaenoate + reduced [NADPH--hemoprotein reductase] + O2 = (17R,18S)-epoxy-(5Z,8Z,11Z,14Z)-eicosatetraenoate + oxidized [NADPH--hemoprotein reductase] + H2O + H(+) [RHEA:39779]
  (5Z,8Z,11Z,14Z)-eicosatetraenoate + reduced [NADPH--hemoprotein reductase] + O2 = 19-hydroxy-(5Z,8Z,11Z,14Z)-eicosatetraenoate + oxidized [NADPH--hemoprotein reductase] + H2O + H(+) [RHEA:39759]

Pathway: retinol metabolism (cofactor metabolism) in Vombatus ursinus.
